EMBL GEMs Leptolyngbya valderiana BDU 20041: Pentose phosphate pathway
Organism: Leptolyngbya valderiana BDU 20041
14 reactions and 18 genes.
The model file names no subsystems; reactions are grouped by the subsystem or pathway that their identifiers have in BiGG, VMH, KEGG or MetaCyc, so a group may be only a fragment of its pathway.

1. Beta-D-Glucose-6-phosphate NADP+ 1-oxoreductase (G6PBDH), EC 1.1.1.49
   NADP+ + Beta D glucose 6 phosphate -> 6-phospho-D-glucono-1,5-lactone + H+ + NADPH  (cytosol)
   Genes: WP_082901701.1

2. Glucose 6-phosphate dehydrogenase (G6PDH2r), EC 1.1.1.49
   D-Glucose 6-phosphate + NADP+ <-> 6-phospho-D-glucono-1,5-lactone + H+ + NADPH  (cytosol)
   Genes: WP_082901701.1

3. 6-phosphogluconolactonase (PGL), EC 3.1.1.31
   6-phospho-D-glucono-1,5-lactone + H2O -> 6-Phospho-D-gluconate + H+  (cytosol)
   Genes: WP_063717935.1 or WP_082901142.1

4. 6-phosphogluconate dehydratase (EDD), EC 4.2.1.12
   6-Phospho-D-gluconate -> 2-Dehydro-3-deoxy-D-gluconate 6-phosphate + H2O  (cytosol)
   Genes: WP_063717936.1

5. 2-dehydro-3-deoxy-phosphogluconate aldolase (EDA), EC 4.1.2.55
   2-Dehydro-3-deoxy-D-gluconate 6-phosphate -> Glyceraldehyde 3-phosphate + Pyruvate  (cytosol)
   Genes: WP_063717938.1

6. Transaldolase (TALA), EC 2.2.1.2
   Glyceraldehyde 3-phosphate + Sedoheptulose 7-phosphate <-> D-Erythrose 4-phosphate + D-Fructose 6-phosphate  (cytosol)
   Genes: WP_017659244.1 or WP_063716227.1 or WP_063716623.1

7. Sedoheptulose 1,7-bisphosphate D-glyceraldehyde-3-phosphate-lyase (FBA3), EC 4.1.2.13
   Sedoheptulose 1,7-bisphosphate <-> Dihydroxyacetone phosphate + D-Erythrose 4-phosphate  (cytosol)
   Genes: WP_017662130.1

8. Transketolase (TKT2), EC 2.2.1.1
   D-Erythrose 4-phosphate + D-Xylulose 5-phosphate <-> D-Fructose 6-phosphate + Glyceraldehyde 3-phosphate  (cytosol)
   Genes: WP_063718610.1 or WP_063718672.1

9. Transketolase (TKT1), EC 2.2.1.1
   Alpha-D-Ribose 5-phosphate + D-Xylulose 5-phosphate <-> Glyceraldehyde 3-phosphate + Sedoheptulose 7-phosphate  (cytosol)
   Genes: WP_063718610.1 or WP_063718672.1

10. Phosphofructokinase (s7p) (PFK_3), EC 2.7.1.11
   ATP + Sedoheptulose 7-phosphate -> ADP + H+ + Sedoheptulose 1,7-bisphosphate  (cytosol)
   Genes: WP_063715892.1

11. Sedoheptulose-bisphosphatase (SBP), EC 3.1.3.37
   H2O + Sedoheptulose 1,7-bisphosphate -> Phosphate + Sedoheptulose 7-phosphate  (cytosol)
   Genes: WP_026097326.1 or WP_063716228.1

12. Phosphogluconate dehydrogenase (GND), EC 1.1.1.44
   6-Phospho-D-gluconate + NADP+ -> CO2 + NADPH + D-Ribulose 5-phosphate  (cytosol)
   Genes: WP_063715665.1

13. Ribulose 5-phosphate 3-epimerase (RPE), EC 5.1.3.1
   D-Ribulose 5-phosphate <-> D-Xylulose 5-phosphate  (cytosol)
   Genes: WP_063716131.1

14. Ribose-5-phosphate isomerase (RPI), EC 5.3.1.6
   Alpha-D-Ribose 5-phosphate <-> D-Ribulose 5-phosphate  (cytosol)
   Genes: WP_063714469.1 or WP_063719611.1